AMP biosynthesis via de novo pathway in Paenibacillus algorifonticola

Class: Purine metabolism. Proteins placed by automatic annotation (unreviewed entries).

Sub-pathway: AMP from IMP
Step 1 of 2: adenylosuccinate synthase (EC 6.3.4.4). Genes: purA (SAMN04487969_107151, A0A1I2DPZ1)
  IMP + L-aspartate + GTP = N(6)-(1,2-dicarboxyethyl)-AMP + GDP + phosphate + 2 H(+) [RHEA:15753]
Step 2 of 2: adenylosuccinate lyase (EC 4.3.2.2). Genes: SAMN04487969_10565 (A0A1I2CH36)
  (2S)-2-[5-amino-1-(5-phospho-beta-D-ribosyl)imidazole-4-carboxamido]succinate = 5-amino-1-(5-phospho-beta-D-ribosyl)imidazole-4-carboxamide + fumarate [RHEA:23920]
  N(6)-(1,2-dicarboxyethyl)-AMP = fumarate + AMP [RHEA:16853]
